L-threonine degradation via oxydo-reductase pathway in Flavobacterium hydrocarbonoxydans

Class: Amino-acid degradation. Proteins placed by automatic annotation (unreviewed entries).

Sub-pathway: glycine from L-threonine
Step 2 of 2: glycine C-acetyltransferase (EC 2.3.1.29). Genes: kbl (GON26_04065, A0A6I4NKZ7)
  glycine + acetyl-CoA = (2S)-2-amino-3-oxobutanoate + CoA [RHEA:20736]
